MapMan bin: RNA processing > RNA modification > tRNA methylation
Species: Micromonas commoda
Database: MapMan bin assignment (PLAZA 5.0)
Identifier: 16.5.7
Parent bin: RNA processing > RNA modification
Child terms with annotated genes: RNA processing > RNA modification > tRNA methylation > TRM6-TRM61 tRNA adenosine-methyltransferase complex (2); RNA processing > RNA modification > tRNA methylation > tRNA guanosine-methyltransferase (TRM5) (2); RNA processing > RNA modification > tRNA methylation > tRNA guanosine-methyltransferase (TRM10) (3); RNA processing > RNA modification > tRNA methylation > tRNA adenosine-methyltransferase (TRM13) (1); RNA processing > RNA modification > tRNA methylation > tRNA cytidine-methyltransferase (TRM140) (3); RNA processing > RNA modification > tRNA methylation > TRM7-TRM732/TRM734 tRNA cytidine/guanosine-methyltransferase complex (2); RNA processing > RNA modification > tRNA methylation > TRM8-TRM82 tRNA guanosine-methyltransferase complex (2); RNA processing > RNA modification > tRNA methylation > TRM9-TRM112 tRNA uridine-methyltransferase complex (2); RNA processing > RNA modification > tRNA methylation > TRM11-TRM112 tRNA guanosine-methyltransferase complex (2); RNA processing > RNA modification > tRNA methylation > tRNA guanosine-methyltransferase (TRM1) (1); RNA processing > RNA modification > tRNA methylation > tRNA uridine-methyltransferase (TRM2) (1); RNA processing > RNA modification > tRNA methylation > tRNA guanosine-methyltransferase (TRM3) (1); RNA processing > RNA modification > tRNA methylation > tRNA cytidine-methyltransferase (TRM4) (4)

RNA processing > RNA modification > tRNA methylation > TRM6-TRM61 tRNA adenosine-methyltransferase complex (2):
- MCO06G251
- MCO10G191

RNA processing > RNA modification > tRNA methylation > tRNA guanosine-methyltransferase (TRM5) (2):
MCO08G012 MCO10G234

RNA processing > RNA modification > tRNA methylation > tRNA guanosine-methyltransferase (TRM10) (3):
- MCO13G503
- MCO11G471
- MCO12G371

RNA processing > RNA modification > tRNA methylation > tRNA adenosine-methyltransferase (TRM13) (1):
- MCO13G012

RNA processing > RNA modification > tRNA methylation > tRNA cytidine-methyltransferase (TRM140) (3):
- MCO01G470
- MCO02G156
- MCO07G561

RNA processing > RNA modification > tRNA methylation > TRM7-TRM732/TRM734 tRNA cytidine/guanosine-methyltransferase complex (2):
- MCO11G207
- MCO04G259

RNA processing > RNA modification > tRNA methylation > TRM8-TRM82 tRNA guanosine-methyltransferase complex (2):
MCO04G388, MCO01G481

RNA processing > RNA modification > tRNA methylation > TRM9-TRM112 tRNA uridine-methyltransferase complex (2):
- MCO01G362
- MCO14G461

RNA processing > RNA modification > tRNA methylation > TRM11-TRM112 tRNA guanosine-methyltransferase complex (2):
- MCO05G740
- MCO01G362

RNA processing > RNA modification > tRNA methylation > tRNA guanosine-methyltransferase (TRM1) (1):
- MCO10G029

RNA processing > RNA modification > tRNA methylation > tRNA uridine-methyltransferase (TRM2) (1):
MCO09G155

RNA processing > RNA modification > tRNA methylation > tRNA guanosine-methyltransferase (TRM3) (1):
- MCO01G306

RNA processing > RNA modification > tRNA methylation > tRNA cytidine-methyltransferase (TRM4) (4):
- MCO11G029
- MCO12G374
- MCO16G190
- MCO16G417
